Ectoine biosynthesis in Bradyrhizobium huanghuaihaiense

Class: Amine and polyamine biosynthesis. Proteins placed by automatic annotation (unreviewed entries).

Sub-pathway: L-ectoine from L-aspartate 4-semialdehyde
Step 3 of 3: ectoine synthase (EC 4.2.1.108). Genes: IQ16_08346 (A0A562QKH1)
  (2S)-4-acetamido-2-aminobutanoate = L-ectoine + H2O [RHEA:17281]
